Steroid biosynthesis in Hypocryptadius cinnamomeus

Class: Lipid metabolism. Proteins placed by automatic annotation (unreviewed entries).

Other members. Genes: Cyp17a1 (HYPCIN_R04952, A0A7L2Q0G4)
